A KEGG organism pathway
Organism: Typha angustifolia (narrow-leaf cattail) (Eukaryotes > Plants > Monocots > Cattail family)
The steps and any description are KEGG's general ones. This genome's genes are matched to them by orthology.
Only part of this genome's gene assignments is listed here.

## Reaction sequence 1
Step 1: sn-Glycerol 3-phosphate => 1-Acyl-sn-glycerol 3-phosphate. sn-Glycerol 3-phosphate + Acyl-CoA <=> 1-Acyl-sn-glycerol 3-phosphate + CoA (R00851, EC 2.3.1.15). Catalysed by glycerol-3-phosphate O-acyltransferase: 140766766; glycerol-3-phosphate acyltransferase: 140764273, 140776142.
Step 2: 1-Acyl-sn-glycerol 3-phosphate => Phosphatidate. Phosphatidate + CoA <=> 1-Acyl-sn-glycerol 3-phosphate + Acyl-CoA (R02241, EC 2.3.1.51). Catalysed by lysocardiolipin and lysophospholipid acyltransferase: 140763979; lysophospholipid acyltransferase: 140763431.
Step 3: Phosphatidate => 1,2-Diacyl-sn-glycerol. Phosphatidate + H2O <=> 1,2-Diacyl-sn-glycerol + Orthophosphate (R02239, EC 3.1.3.4). Catalysed by phosphatidate phosphatase LPIN: 140761772.
Step 4: 1,2-Diacyl-sn-glycerol => Triacylglycerol. Triacylglycerol + CoA <=> 1,2-Diacyl-sn-glycerol + Acyl-CoA (R02251, EC 2.3.1.20). Catalysed by diacylglycerol O-acyltransferase 1: 140768541; diacylglycerol O-acyltransferase 3, plant: 140765942.

## Reaction sequence 2 (genes listed for only part of it)
Step 1: D-Glucose 1-phosphate => UDP-glucose. UTP + D-Glucose 1-phosphate <=> Diphosphate + UDP-glucose (R00289, EC 2.7.7.9). Catalysed by UTP---glucose-1-phosphate uridylyltransferase: 140761175.
Step 2: UDP-glucose => UDP-6-sulfoquinovose. UDP-glucose + Sulfite <=> UDP-6-sulfoquinovose + H2O (R05775, EC 3.13.1.1). Catalysed by UDP-sulfoquinovose synthase: 140775884.
Step 3: UDP-6-sulfoquinovose + 1,2-Diacyl-sn-glycerol => Sulfoquinovosyldiacylglycerol. Reaction R06867.

## Further reactions
* 1-Acylglycerol => Glycerol. 1-Acylglycerol + H2O <=> Glycerol + Fatty acid (R01351, EC 3.1.1.23). Catalysed by acylglycerol lipase: 140774546.
* sn-Glycerol 3-phosphate => Glycerol. sn-Glycerol 3-phosphate + H2O <=> Glycerol + Orthophosphate (R00841, EC 3.1.3.21). Catalysed by (DL)-glycerol-3-phosphatase: 140772583.
* Glycerol => sn-Glycerol 3-phosphate. ATP + Glycerol <=> ADP + sn-Glycerol 3-phosphate (R00847, EC 2.7.1.30). Catalysed by glycerol kinase: 140778112.
* 1,2-Diacyl-sn-glycerol => Phosphatidate. ATP + 1,2-Diacyl-sn-glycerol <=> ADP + Phosphatidate (R02240, EC 2.7.1.107). Catalysed by diacylglycerol kinase (ATP): 140763765.
* 1,2-Diacyl-3-beta-D-galactosyl-sn-glycerol => 1,2-Diacyl-3-O-[beta-D-galactosyl-(1->6)-beta-D-galactosyl]-sn-glycerol. 2 1,2-Diacyl-3-beta-D-galactosyl-sn-glycerol <=> 1,2-Diacyl-3-O-[beta-D-galactosyl-(1->6)-beta-D-galactosyl]-sn-glycerol + 1,2-Diacyl-sn-glycerol (R04472, EC 2.4.1.184). Catalysed by galactolipid galactosyltransferase: 140776674.
* 1,2-Diacyl-sn-glycerol => Triacylglycerol. Phospholipid + 1,2-Diacyl-sn-glycerol <=> Lysophospholipid + Triacylglycerol (R05333, EC 2.3.1.158). Catalysed by phospholipid:diacylglycerol acyltransferase: 140777938.
* D-Glyceraldehyde <=> D-Glycerate. D-Glyceraldehyde + NAD+ + H2O <=> D-Glycerate + NADH + H+ (R01752, EC 1.2.1.3). Catalysed by aldehyde dehydrogenase family 7 member A1: 140760075.
* D-Glycerate => 3-Phospho-D-glycerate. ATP + D-Glycerate <=> ADP + 3-Phospho-D-glycerate (R01514, EC 2.7.1.31). Catalysed by D-glycerate 3-kinase: 140765915.

The pathway described above: Glycerolipid metabolism - Typha angustifolia (narrow-leaf cattail)
KEGG pathway tang00561
Class: Metabolism > Lipid metabolism

## Modules complete in this genome
* Triacylglycerol biosynthesis (M00089)
